S-adenosyl-L-methionine biosynthesis in Candidatus Mesenet longicola

Class: Amino-acid biosynthesis. Proteins placed by automatic annotation (unreviewed entries).

Other members. Genes: metK2 (sL5_08790, A0A8J3HQA3)
